Cysteine Metabolism in Vibrio mangrovi CECT 7927
Subsystem of EMBL GEMs Vibrio mangrovi CECT 7927, a genome-scale metabolic model of Vibrio mangrovi CECT 7927. It holds 14 reactions and 28 genes.
The model file names no subsystems; reactions are grouped by the subsystem or pathway that their identifiers have in BiGG, VMH, KEGG or MetaCyc, so a group may be only a fragment of its pathway.

- Cys-Gly + H2O → L-Cysteine + Glycine in the cytosol. Alanyl aminopeptidase (cys-gly) (EC 3.4.13.18), encoded by WP_087479311.1 or WP_087479995.1 or WP_087480002.1 or WP_087480381.1 or WP_087482394.1.
- O-Acetyl-L-serine + Reduced thioredoxin + Thiosulfate ⇌ Acetate + L-Cysteine + H+ + Sulfite + Oxidized thioredoxin in the cytosol. Cysteine synthase  Thiosulfate (EC 2.5.1.47, 2.5.1.49, 4.2.99.8), no gene assigned.
- L-Cysteine + H2O → Hydrogen sulfide + Ammonium + Pyruvate in the cytosol. Cysteine Desulfhydrase (EC 4.4.1.8), encoded by WP_087479408.1 or WP_087479463.1 or WP_087482102.1.
- O-Acetyl-L-serine + Hydrogen sulfide → Acetate + L-Cysteine + H+ in the cytosol. Cysteine synthase (EC 2.5.1.65), encoded by WP_087479659.1 or WP_087479788.1.
- L-Cysteine → L-Alanine + Sulfur in the cytosol. Cysteine desulfurase, encoded by WP_087480002.1.
- 5 H+ + 3 Nicotinamide adenine dinucleotide phosphate - reduced + Sulfite → 3 H2O + Hydrogen sulfide + 3 Nicotinamide adenine dinucleotide phosphate in the cytosol. Sulfite reductase  NADPH2 (EC 1.8.1.2), encoded by WP_087482697.1 or (WP_087483059.1 and WP_087483060.1).
- D-Cysteine + H2O → Hydrogen sulfide + Ammonium + Pyruvate in the cytosol. D-cysteine desulfhydrase (EC 4.4.1.15), encoded by WP_087482102.1.
- ATP + GTP + H2O + Sulfate → Adenosine 5'-phosphosulfate + GDP + Phosphate + Diphosphate in the cytosol. Sulfate adenyltransferase (EC 2.7.7.4), encoded by WP_087481459.1 or (WP_087482322.1 and WP_087482323.1).
- Adenosine 5'-phosphosulfate + ATP → ADP + H+ + 3'-Phosphoadenylyl sulfate in the cytosol. Adenylyl-sulfate kinase (EC 2.7.1.25), encoded by WP_087481359.1 or WP_087481560.1 or WP_087482325.1.
- 3'-Phosphoadenylyl sulfate + Reduced thioredoxin → 2 H+ + Adenosine 3',5'-bisphosphate + Sulfite + Oxidized thioredoxin in the cytosol. Phosphoadenylyl-sulfate reductase (thioredoxin) (EC 1.8.4.8), encoded by WP_087481143.1 or WP_087481663.1 or WP_087483061.1 or (WP_087481143.1 and WP_087483061.1) or (WP_087481663.1 and WP_087483061.1).
- H2O + Adenosine 3',5'-bisphosphate → AMP + Phosphate in the cytosol. 3',5'-bisphosphate nucleotidase (EC 3.1.3.7), encoded by WP_087482810.1.
- Glutaredoxin (reduced) + 3'-Phosphoadenylyl sulfate → Glutaredoxin (oxidized) + 2 H+ + Adenosine 3',5'-bisphosphate + Sulfite in the cytosol. Phosphoadenylyl-sulfate reductase (glutaredoxin) (EC 1.8.4.8), encoded by WP_087479475.1 or WP_087480582.1 or WP_087483061.1 or (WP_087479475.1 and WP_087483061.1) or (WP_087480582.1 and WP_087483061.1).
- Acetyl-CoA + L-Serine ⇌ O-Acetyl-L-serine + Coenzyme A in the cytosol. Serine O-acetyltransferase (EC 2.3.1.30), encoded by WP_087481366.1 or WP_087482413.1.
- O-Acetyl-L-serine + Thiosulfate → Acetate + S-Sulfo-L-cysteine in the cytosol. O-acetyl-L-serine sulfhydrylase (EC 2.5.1.47), encoded by WP_087480506.1.

Genes: WP_087481359.1, WP_087481560.1, WP_087482325.1, WP_087479311.1, WP_087479995.1, WP_087480002.1, WP_087480381.1, WP_087482394.1, WP_087482810.1, WP_087482102.1, WP_087479408.1, WP_087479463.1, WP_087479659.1, WP_087479788.1, WP_087481143.1, WP_087481663.1, WP_087483061.1, WP_087479475.1, WP_087480582.1, WP_087481459.1, WP_087482322.1, WP_087482323.1, WP_087481366.1, WP_087482413.1, WP_087480506.1, WP_087482697.1, WP_087483059.1, WP_087483060.1